A KEGG organism pathway
Organism: Sphingomonas glaciei (Prokaryotes > Bacteria > Alphaproteobacteria > Sphingomonas)
Projected from a reference pathway through KEGG orthologs, so not all of it need apply to this organism.

Reaction sequence 1:
1) D-Glucose 1-phosphate => dTDP-glucose. dTTP + D-Glucose 1-phosphate <=> Diphosphate + dTDP-glucose (R02328, EC 2.7.7.24). Catalysed by glucose-1-phosphate thymidylyltransferase: rfbA (M1K48_00160).
2) dTDP-glucose => dTDP-4-oxo-6-deoxy-D-glucose. dTDP-glucose <=> dTDP-4-oxo-6-deoxy-D-glucose + H2O (R06513, EC 4.2.1.46). Catalysed by dTDP-glucose 4,6-dehydratase: rfbB (M1K48_00150).
3) dTDP-4-oxo-6-deoxy-D-glucose <=> dTDP-4-dehydro-beta-L-rhamnose (R06514, EC 5.1.3.13). Catalysed by dTDP-4-dehydrorhamnose 3,5-epimerase: rfbC (M1K48_00145).
4) dTDP-4-dehydro-beta-L-rhamnose => dTDP-L-rhamnose. dTDP-L-rhamnose + NADP+ <=> dTDP-4-dehydro-beta-L-rhamnose + NADPH + H+ (R02777, EC 1.1.1.133). Catalysed by dTDP-4-dehydrorhamnose reductase: rfbD (M1K48_00155).

Reaction sequence 2:
1) UDP-N-acetyl-alpha-D-glucosamine => UDP-N-acetyl-2-amino-2-deoxy-D-glucuronate. UDP-N-acetyl-alpha-D-glucosamine + 2 NAD+ + H2O <=> UDP-N-acetyl-2-amino-2-deoxy-D-glucuronate + 2 NADH + 2 H+ (R00421, EC 1.1.1.136). Catalysed by UDP-N-acetyl-D-glucosamine/UDP-N-acetyl-D-galactosamine dehydrogenase: M1K48_04715.
2) UDP-N-acetyl-2-amino-2-deoxy-D-glucuronate <=> UDP-N-acetyl-D-galactosaminuronic acid (R08706, EC 5.1.3.45). Catalysed by UDP-N-acetylglucosamine/UDP-N-acetyl-alpha-D-glucosaminouronate 4-epimerase: M1K48_03690.
3) From the substrate of step 1: UDP-N-acetyl-alpha-D-glucosamine <=> UDP-N-acetyl-D-galactosamine (R00418, EC 5.1.3.7). Catalysed by UDP-N-acetylglucosamine/UDP-N-acetyl-alpha-D-glucosaminouronate 4-epimerase: M1K48_03690.
4) UDP-N-acetyl-D-galactosamine => UDP-N-acetyl-D-galactosaminuronic acid. UDP-N-acetyl-D-galactosamine + 2 NAD+ + H2O <=> UDP-N-acetyl-D-galactosaminuronic acid + 2 NADH + 2 H+ (R06894, EC 1.1.1.-). Catalysed by UDP-N-acetyl-D-glucosamine/UDP-N-acetyl-D-galactosamine dehydrogenase: M1K48_04715.

Reaction sequence 3 (genes listed for only part of it):
1) D-Ribulose 5-phosphate <=> D-Arabinose 5-phosphate. D-Arabinose 5-phosphate <=> D-Ribulose 5-phosphate (R01530, EC 5.3.1.13). Catalysed by arabinose-5-phosphate isomerase: M1K48_00060.
2) D-Arabinose 5-phosphate => 3-Deoxy-D-manno-octulosonate 8-phosphate. 3-Deoxy-D-manno-octulosonate 8-phosphate + Orthophosphate <=> Phosphoenolpyruvate + D-Arabinose 5-phosphate + H2O (R03254, EC 2.5.1.55). Catalysed by 2-dehydro-3-deoxyphosphooctonate aldolase (KDO 8-P synthase): kdsA (M1K48_00130).
3) 3-Deoxy-D-manno-octulosonate 8-phosphate => 3-Deoxy-D-manno-octulosonate. Reaction R03350. No gene is listed for this step.
4) 3-Deoxy-D-manno-octulosonate => CMP-3-deoxy-D-manno-octulosonate. CTP + 3-Deoxy-D-manno-octulosonate <=> Diphosphate + CMP-3-deoxy-D-manno-octulosonate (R03351, EC 2.7.7.38). Catalysed by 3-deoxy-manno-octulosonate cytidylyltransferase (CMP-KDO synthetase): M1K48_00065.

Further reactions:
* UDP-glucose => UDP-glucuronate. UDP-glucose + H2O + 2 NAD+ <=> UDP-glucuronate + 2 NADH + 2 H+ (R00286, EC 1.1.1.22). Catalysed by UDPglucose 6-dehydrogenase: M1K48_01905.
* dTDP-4-oxo-6-deoxy-D-glucose => dTDP-4-amino-4,6-dideoxy-D-galactose. dTDP-4-amino-4,6-dideoxy-D-galactose + 2-Oxoglutarate <=> dTDP-4-oxo-6-deoxy-D-glucose + L-Glutamate (R04438, EC 2.6.1.59). Catalysed by dTDP-4-amino-4,6-dideoxygalactose transaminase: rffA (M1K48_04690).
* UDP-N-acetyl-alpha-D-glucosamine <=> UDP-N-acetyl-D-mannosamine (R00420, EC 5.1.3.14). Catalysed by UDP-N-acetylglucosamine 2-epimerase (non-hydrolysing): wecB (M1K48_00420).
* D-Mannose 1-phosphate <=> GDP-mannose. GTP + D-Mannose 1-phosphate <=> Diphosphate + GDP-mannose (R00885, EC 2.7.7.13). Catalysed by mannose-1-phosphate guanylyltransferase / mannose-6-phosphate isomerase: M1K48_08250.
* D-Glucose 1-phosphate <=> UDP-glucose. UTP + D-Glucose 1-phosphate <=> Diphosphate + UDP-glucose (R00289, EC 2.7.7.9). Catalysed by UTP--glucose-1-phosphate uridylyltransferase: galU (M1K48_11455).
* N-Acetyl-alpha-D-glucosamine 1-phosphate => UDP-N-acetyl-alpha-D-glucosamine. UTP + N-Acetyl-alpha-D-glucosamine 1-phosphate <=> Diphosphate + UDP-N-acetyl-alpha-D-glucosamine (R00416, EC 2.7.7.23). Catalysed by bifunctional UDP-N-acetylglucosamine pyrophosphorylase / glucosamine-1-phosphate N-acetyltransferase: glmU (M1K48_01840).

Name of this pathway: O-Antigen nucleotide sugar biosynthesis - Sphingomonas glaciei
KEGG pathway sglc00541
Class: Metabolism > Glycan biosynthesis and metabolism

Modules complete in this genome:
* dTDP-L-Rha biosynthesis, Glc-1P => dTDP-L-Rha (M00793)
* UDP-GalNAcA biosynthesis, UDP-GlcNAc => UDP-GalNAcA (M01036)
